Alanine, aspartate and glutamate metabolism in Mycoplasma leachii (strain DSM 21131 / NCTC 10133 / N29 / PG50)
Subsystem of Path2Models BMID000000141686, a genome-scale metabolic model of Mycoplasma leachii (strain DSM 21131 / NCTC 10133 / N29 / PG50). It holds 15 reactions and 7 genes.
The model assigns no subsystems; reactions are grouped by the KEGG pathway of their KEGG reaction, so a group may be only a fragment of its pathway. Arrows are two-way because the pipeline did not curate directions.

1. L-glutamine:D-fructose-6-phosphate isomerase (deaminating), EC 2.6.1.16
   L-glutamine zwitterion + beta-D-fructofuranose 6-phosphate(2-) ⇌ 2-ammonio-2-deoxy-D-glucopyranose 6-phosphate(1-) + L-glutamate  (intracellular)
   Genes: MSB_A0176 or MSB_A0780

2. L-aspartate:L-glutamine amido-ligase (AMP-forming), EC 6.3.5.4
   H2O + ATP + L-glutamine zwitterion + L-aspartate(1-) ⇌ H(+) + diphosphate(3-) + AMP + L-asparagine zwitterion + L-glutamate  (intracellular)
   Genes: MSB_A0862

3. L-aspartate:ammonia ligase (AMP-forming), EC 6.3.1.1, 6.3.5.4
   H(+) + diphosphate(3-) + AMP + L-asparagine zwitterion ⇌ NH4(+) + ATP + L-aspartate(1-)  (intracellular)
   Genes: MSB_A0862 or MetaCyc_GC0N_857_MONOMER

4. L-Asparagine amidohydrolase, EC 3.5.1.1, 3.5.1.38, 3.5.5.4
   NH4(+) + L-aspartate(1-) ⇌ L-asparagine zwitterion + H2O  (intracellular)
   Genes: MSB_A0862

5. L-alanine:oxaloacetate aminotransferase, EC 2.6.1.12
   pyruvate + L-aspartate(1-) ⇌ L-alanine zwitterion + oxaloacetate  (intracellular)
   Genes: MSB_A0888

6. L-Alanine:NAD+ oxidoreductase (deaminating), EC 1.4.1.1
   H2O + L-alanine zwitterion + NAD(+) ⇌ H(+) + NADH(2-) + NH4(+) + pyruvate  (intracellular)
   Genes: MSB_A0888 or MetaCyc_GC0N_882_MONOMER

7. Carbon-dioxide:ammonia ligase (ADP-forming,carbamate-phosphorylating), EC 6.3.4.16
   3 H(+) + carbamoyl phosphate(2-) + 2 ADP + phosphate ⇌ CO(2) + NH4(+) + H2O + 2 ATP  (intracellular)
   Genes: MSB_A0666

8. L-Glutamine amidohydrolase, EC 1.4.1.13, 1.4.7.1, 3.5.1.2, 3.5.1.38, 4.3.3.6, 6.3.5.4, 6.3.5.5
   H2O + L-glutamine zwitterion ⇌ NH4(+) + L-glutamate  (intracellular)

9. L-Alanine:2-oxoglutarate aminotransferase, EC 2.6.1.2
   pyruvate + L-glutamate ⇌ 2-oxoglutarate + L-alanine zwitterion  (intracellular)
   Genes: MSB_A0888

10. L-Alanine:glyoxylate aminotransferase, EC 2.6.1.44
   pyruvate + glycine ⇌ L-alanine zwitterion + glyoxylate  (intracellular)
   Genes: MSB_A0888

11. hydrogen-carbonate:L-glutamine amido-ligase (ADP-forming, carbamate-phosphorylating), EC 6.3.5.5
   H2O + 2 ATP + L-glutamine zwitterion + bicarbonate ⇌ 2 H(+) + carbamoyl phosphate(2-) + 2 ADP + L-glutamate + phosphate  (intracellular)

12. IMP:L-aspartate ligase (GDP-forming), EC 6.3.4.4
   H(+) + IMP(2-) + L-aspartate(1-) + GTP ⇌ 2 H(+) + GDP(2-) + N(6)-(1,2-dicarboxylatoethyl)-AMP(4-) + phosphate  (intracellular)

13. N6-(1,2-dicarboxyethyl)AMP AMP-lyase (fumarate-forming), EC 4.3.2.2
   AMP + fumarate(2-) ⇌ N(6)-(1,2-dicarboxylatoethyl)-AMP(4-)  (intracellular)

14. L-Citrulline:L-aspartate ligase (AMP-forming), EC 6.3.4.5
   H(+) + diphosphate(3-) + AMP + (N(omega)-L-arginino)succinate(1-) ⇌ L-citrulline zwitterion + ATP + L-aspartate(1-)  (intracellular)

15. 2-(Nomega-L-arginino)succinate arginine-lyase (fumarate-forming), EC 4.3.2.1
   L-argininium(1+) + fumarate(2-) ⇌ (N(omega)-L-arginino)succinate(1-)  (intracellular)

Genes: MSB_A0862, MetaCyc_GC0N_857_MONOMER, MSB_A0888, MetaCyc_GC0N_882_MONOMER, MSB_A0176, MSB_A0780, MSB_A0666